L-proline biosynthesis in Albidovulum inexpectatum

Class: Amino-acid biosynthesis. Proteins placed by automatic annotation (unreviewed entries).

Sub-pathway: L-glutamate 5-semialdehyde from L-glutamate
Step 1 of 2: glutamate 5-kinase (EC 2.7.2.11). Genes: proB (LV82_01376, A0A2S5JIR7)
  L-glutamate + ATP = L-glutamyl 5-phosphate + ADP [RHEA:14877]
Step 2 of 2: glutamate-5-semialdehyde dehydrogenase (EC 1.2.1.41). Genes: proA (LV82_01377, A0A2S5JIX1)
  L-glutamate 5-semialdehyde + phosphate + NADP(+) = L-glutamyl 5-phosphate + NADPH + H(+) [RHEA:19541]

Sub-pathway: L-proline from L-glutamate 5-semialdehyde
Step 1 of 1: pyrroline-5-carboxylate reductase (EC 1.5.1.2). Genes: proC (LV82_02434, A0A2S5JEG4)
  L-proline + NAD(+) = (S)-1-pyrroline-5-carboxylate + NADH + 2 H(+) [RHEA:14105]
  L-proline + NADP(+) = (S)-1-pyrroline-5-carboxylate + NADPH + 2 H(+) [RHEA:14109]
